Thiamine diphosphate biosynthesis in Paucilactobacillus nenjiangensis

Class: Cofactor biosynthesis. Proteins placed by automatic annotation (unreviewed entries).

Sub-pathway: 4-methyl-5-(2-phosphoethyl)-thiazole from 5-(2-hydroxyethyl)-4-methylthiazole
Step 1 of 1: hydroxyethylthiazole kinase (EC 2.7.1.50). Genes: thiM (F0161_10300, A0A5P1X2R1)
  5-(2-hydroxyethyl)-4-methylthiazole + ATP = 4-methyl-5-(2-phosphooxyethyl)-thiazole + ADP + H(+) [RHEA:24212]

Sub-pathway: thiamine phosphate from 4-amino-2-methyl-5-diphosphomethylpyrimidine and 4-methyl-5-(2-phosphoethyl)-thiazole
Step 1 of 1: thiamine phosphate synthase (EC 2.5.1.3). Genes: thiE (F0161_10290, A0A5P1X3E5)
  2-[(2R,5Z)-2-carboxy-4-methylthiazol-5(2H)-ylidene]ethyl phosphate + 4-amino-2-methyl-5-(diphosphooxymethyl)pyrimidine + 2 H(+) = thiamine phosphate + CO2 + diphosphate [RHEA:47844]
  2-(2-carboxy-4-methylthiazol-5-yl)ethyl phosphate + 4-amino-2-methyl-5-(diphosphooxymethyl)pyrimidine + 2 H(+) = thiamine phosphate + CO2 + diphosphate [RHEA:47848]
  4-methyl-5-(2-phosphooxyethyl)-thiazole + 4-amino-2-methyl-5-(diphosphooxymethyl)pyrimidine + H(+) = thiamine phosphate + diphosphate [RHEA:22328]

Not placed at a step:
Member: tRNA uracil 4-sulfurtransferase (EC 2.8.1.4). Genes: thiI (F0161_08360, A0A5P1X2V9)
  [ThiI sulfur-carrier protein]-S-sulfanyl-L-cysteine + a uridine in tRNA + 2 reduced [2Fe-2S]-[ferredoxin] + ATP + H(+) = [ThiI sulfur-carrier protein]-L-cysteine + a 4-thiouridine in tRNA + 2 oxidized [2Fe-2S]-[ferredoxin] + AMP + diphosphate [RHEA:24176]
  [ThiS sulfur-carrier protein]-C-terminal Gly-Gly-AMP + S-sulfanyl-L-cysteinyl-[cysteine desulfurase] + AH2 = [ThiS sulfur-carrier protein]-C-terminal-Gly-aminoethanethioate + L-cysteinyl-[cysteine desulfurase] + A + AMP + 2 H(+) [RHEA:43340]
Member: aminopyrimidine aminohydrolase (EC 3.5.99.2). Genes: tenA (F0161_10335, A0A5P1X7G3)
  4-amino-5-aminomethyl-2-methylpyrimidine + H2O = 4-amino-5-hydroxymethyl-2-methylpyrimidine + NH4(+) [RHEA:31799]
  thiamine + H2O = 5-(2-hydroxyethyl)-4-methylthiazole + 4-amino-5-hydroxymethyl-2-methylpyrimidine + H(+) [RHEA:17509]
